Fatty acid beta-oxidation in Glutamicibacter soli

Class: Lipid metabolism. Proteins placed by automatic annotation (unreviewed entries).

Member: 3-hydroxyacyl-CoA dehydrogenase (EC 1.1.1.35). Genes: C1H84_02265 (A0A365YN48)
  a (3S)-3-hydroxyacyl-CoA + NAD(+) = a 3-oxoacyl-CoA + NADH + H(+) [RHEA:22432]
